Glycerolipid metabolism in Komagataella pastoris (genes given as their S. cerevisiae orthologs) (part 3 of 5)
Subsystem of ecModel_batch (Yeast-Species-GEMs, ec_Komagataella_pastoris_GEM), a genome-scale metabolic model of Komagataella pastoris (genes given as their S. cerevisiae orthologs). It holds 495 reactions and 17 genes.

reaction | equation | compartment | EC | gene rule | PMID
PE (1-18:1, 2-18:1) diacylglycerol (1-16:0, 2-18:1) acyltransferase, ER membrane (reversible) (No1) | triglyceride (1-16:0, 2-18:1, 3-18:1) [endoplasmic reticulum membrane] + 1-acylglycerophosphoethanolamine (18:1) [endoplasmic reticulum membrane] + 0.080221 prot_P40345 [cytoplasm] -> diglyceride (1-16:0, 2-18:1) [endoplasmic reticulum membrane] + phosphatidylethanolamine (1-18:1, 2-18:1) [endoplasmic reticulum membrane] | several | - | LRO1 [YNR008W] | -
PE (1-18:1, 2-18:1) diacylglycerol (1-16:0, 2-18:1) acyltransferase, ER membrane (No1) | diglyceride (1-16:0, 2-18:1) [endoplasmic reticulum membrane] + phosphatidylethanolamine (1-18:1, 2-18:1) [endoplasmic reticulum membrane] + 0.080221 prot_P40345 [cytoplasm] -> triglyceride (1-16:0, 2-18:1, 3-18:1) [endoplasmic reticulum membrane] + 1-acylglycerophosphoethanolamine (18:1) [endoplasmic reticulum membrane] | several | - | LRO1 [YNR008W] | -
PC (1-16:0, 2-18:1) diacylglycerol (1-16:0, 2-18:1) acyltransferase, ER membrane (reversible) (No1) | triglyceride (1-16:0, 2-18:1, 3-18:1) [endoplasmic reticulum membrane] + 1-acylglycerophosphocholine (16:0) [endoplasmic reticulum membrane] + 0.080221 prot_P40345 [cytoplasm] -> diglyceride (1-16:0, 2-18:1) [endoplasmic reticulum membrane] + phosphatidylcholine (1-16:0, 2-18:1) [endoplasmic reticulum membrane] | several | - | LRO1 [YNR008W] | -
PC (1-16:0, 2-16:1) diacylglycerol (1-16:0, 2-18:1) acyltransferase, ER membrane (No1) | diglyceride (1-16:0, 2-18:1) [endoplasmic reticulum membrane] + phosphatidylcholine (1-16:0, 2-16:1) [endoplasmic reticulum membrane] + 0.080221 prot_P40345 [cytoplasm] -> triglyceride (1-16:0, 2-18:1, 3-16:1) [endoplasmic reticulum membrane] + 1-acylglycerophosphocholine (16:0) [endoplasmic reticulum membrane] | several | - | LRO1 [YNR008W] | -
PC (1-18:0, 2-16:1) diacylglycerol (1-16:0, 2-18:1) acyltransferase, ER membrane (reversible) (No1) | triglyceride (1-16:0, 2-18:1, 3-16:1) [endoplasmic reticulum membrane] + 1-acylglycerophosphocholine (18:0) [endoplasmic reticulum membrane] + 0.080221 prot_P40345 [cytoplasm] -> diglyceride (1-16:0, 2-18:1) [endoplasmic reticulum membrane] + phosphatidylcholine (1-18:0, 2-16:1) [endoplasmic reticulum membrane] | several | - | LRO1 [YNR008W] | -
PC (1-16:1, 2-16:1) diacylglycerol (1-16:0, 2-18:1) acyltransferase, ER membrane (No1) | diglyceride (1-16:0, 2-18:1) [endoplasmic reticulum membrane] + phosphatidylcholine (1-16:1, 2-16:1) [endoplasmic reticulum membrane] + 0.080221 prot_P40345 [cytoplasm] -> triglyceride (1-16:0, 2-18:1, 3-16:1) [endoplasmic reticulum membrane] + 1-acylglycerophosphocholine (16:1) [endoplasmic reticulum membrane] | several | - | LRO1 [YNR008W] | -
PC (1-18:1, 2-16:1) diacylglycerol (1-16:0, 2-18:1) acyltransferase, ER membrane (reversible) (No1) | triglyceride (1-16:0, 2-18:1, 3-16:1) [endoplasmic reticulum membrane] + 1-acylglycerophosphocholine (18:1) [endoplasmic reticulum membrane] + 0.080221 prot_P40345 [cytoplasm] -> diglyceride (1-16:0, 2-18:1) [endoplasmic reticulum membrane] + phosphatidylcholine (1-18:1, 2-16:1) [endoplasmic reticulum membrane] | several | - | LRO1 [YNR008W] | -
PC (1-18:0, 2-16:1) diacylglycerol (1-16:0, 2-18:1) acyltransferase, ER membrane (No1) | diglyceride (1-16:0, 2-18:1) [endoplasmic reticulum membrane] + phosphatidylcholine (1-18:0, 2-16:1) [endoplasmic reticulum membrane] + 0.080221 prot_P40345 [cytoplasm] -> triglyceride (1-16:0, 2-18:1, 3-16:1) [endoplasmic reticulum membrane] + 1-acylglycerophosphocholine (18:0) [endoplasmic reticulum membrane] | several | - | LRO1 [YNR008W] | -
PC (1-18:0, 2-18:1) diacylglycerol (1-16:0, 2-18:1) acyltransferase, ER membrane (reversible) (No1) | triglyceride (1-16:0, 2-18:1, 3-18:1) [endoplasmic reticulum membrane] + 1-acylglycerophosphocholine (18:0) [endoplasmic reticulum membrane] + 0.080221 prot_P40345 [cytoplasm] -> diglyceride (1-16:0, 2-18:1) [endoplasmic reticulum membrane] + phosphatidylcholine (1-18:0, 2-18:1) [endoplasmic reticulum membrane] | several | - | LRO1 [YNR008W] | -
PC (1-18:1, 2-16:1) diacylglycerol (1-16:0, 2-18:1) acyltransferase, ER membrane (No1) | diglyceride (1-16:0, 2-18:1) [endoplasmic reticulum membrane] + phosphatidylcholine (1-18:1, 2-16:1) [endoplasmic reticulum membrane] + 0.080221 prot_P40345 [cytoplasm] -> triglyceride (1-16:0, 2-18:1, 3-16:1) [endoplasmic reticulum membrane] + 1-acylglycerophosphocholine (18:1) [endoplasmic reticulum membrane] | several | - | LRO1 [YNR008W] | -
PC (1-18:1, 2-18:1) diacylglycerol (1-16:0, 2-18:1) acyltransferase, ER membrane (reversible) (No1) | triglyceride (1-16:0, 2-18:1, 3-18:1) [endoplasmic reticulum membrane] + 1-acylglycerophosphocholine (18:1) [endoplasmic reticulum membrane] + 0.080221 prot_P40345 [cytoplasm] -> diglyceride (1-16:0, 2-18:1) [endoplasmic reticulum membrane] + phosphatidylcholine (1-18:1, 2-18:1) [endoplasmic reticulum membrane] | several | - | LRO1 [YNR008W] | -
PC (1-16:0, 2-18:1) diacylglycerol (1-16:0, 2-18:1) acyltransferase, ER membrane (No1) | diglyceride (1-16:0, 2-18:1) [endoplasmic reticulum membrane] + phosphatidylcholine (1-16:0, 2-18:1) [endoplasmic reticulum membrane] + 0.080221 prot_P40345 [cytoplasm] -> triglyceride (1-16:0, 2-18:1, 3-18:1) [endoplasmic reticulum membrane] + 1-acylglycerophosphocholine (16:0) [endoplasmic reticulum membrane] | several | - | LRO1 [YNR008W] | -
PC (1-16:1, 2-18:1) diacylglycerol (1-16:0, 2-18:1) acyltransferase, ER membrane (reversible) (No1) | triglyceride (1-16:0, 2-18:1, 3-18:1) [endoplasmic reticulum membrane] + 1-acylglycerophosphocholine (16:1) [endoplasmic reticulum membrane] + 0.080221 prot_P40345 [cytoplasm] -> diglyceride (1-16:0, 2-18:1) [endoplasmic reticulum membrane] + phosphatidylcholine (1-16:1, 2-18:1) [endoplasmic reticulum membrane] | several | - | LRO1 [YNR008W] | -
PC (1-16:1, 2-18:1) diacylglycerol (1-16:0, 2-18:1) acyltransferase, ER membrane (No1) | diglyceride (1-16:0, 2-18:1) [endoplasmic reticulum membrane] + phosphatidylcholine (1-16:1, 2-18:1) [endoplasmic reticulum membrane] + 0.080221 prot_P40345 [cytoplasm] -> triglyceride (1-16:0, 2-18:1, 3-18:1) [endoplasmic reticulum membrane] + 1-acylglycerophosphocholine (16:1) [endoplasmic reticulum membrane] | several | - | LRO1 [YNR008W] | -
PC (1-16:1, 2-16:1) diacylglycerol (1-16:1, 2-18:1) acyltransferase, ER membrane (reversible) (No1) | triglyceride (1-16:1, 2-18:1, 3-16:1) [endoplasmic reticulum membrane] + 1-acylglycerophosphocholine (16:1) [endoplasmic reticulum membrane] + 0.080221 prot_P40345 [cytoplasm] -> diglyceride (1-16:1, 2-18:1) [endoplasmic reticulum membrane] + phosphatidylcholine (1-16:1, 2-16:1) [endoplasmic reticulum membrane] | several | - | LRO1 [YNR008W] | -
diacylglycerol acyltransferase (1-16:1, 2-18:1, 3-16:0), ER membrane (No1) | palmitoyl-CoA [endoplasmic reticulum membrane] + diglyceride (1-16:1, 2-18:1) [endoplasmic reticulum membrane] + 2.69e-08 prot_P53629 [cytoplasm] -> CoA [endoplasmic reticulum membrane] + triglyceride (1-16:1, 2-18:1, 3-16:0) [endoplasmic reticulum membrane] | several | - | ARE2 [YNR019W] | -
diacylglycerol acyltransferase (1-16:1, 2-18:1, 3-16:1), ER membrane (No1) | palmitoleoyl-CoA(4-) [endoplasmic reticulum membrane] + diglyceride (1-16:1, 2-18:1) [endoplasmic reticulum membrane] + 2.69e-08 prot_P53629 [cytoplasm] -> CoA [endoplasmic reticulum membrane] + triglyceride (1-16:1, 2-18:1, 3-16:1) [endoplasmic reticulum membrane] | several | - | ARE2 [YNR019W] | -
PE (1-16:0, 2-16:1) diacylglycerol (1-16:1, 2-18:1) acyltransferase, ER membrane (reversible) (No1) | triglyceride (1-16:1, 2-18:1, 3-16:1) [endoplasmic reticulum membrane] + 1-acylglycerophosphoethanolamine (16:0) [endoplasmic reticulum membrane] + 0.080221 prot_P40345 [cytoplasm] -> diglyceride (1-16:1, 2-18:1) [endoplasmic reticulum membrane] + phosphatidylethanolamine (1-16:0, 2-16:1) [endoplasmic reticulum membrane] | several | - | LRO1 [YNR008W] | -
diacylglycerol acyltransferase (1-16:1, 2-18:1, 3-18:0), ER membrane (No1) | stearoyl-CoA [endoplasmic reticulum membrane] + diglyceride (1-16:1, 2-18:1) [endoplasmic reticulum membrane] + 2.69e-08 prot_P53629 [cytoplasm] -> CoA [endoplasmic reticulum membrane] + triglyceride (1-16:1, 2-18:1, 3-18:0) [endoplasmic reticulum membrane] | several | - | ARE2 [YNR019W] | -
diacylglycerol acyltransferase (1-16:1, 2-18:1, 3-18:1), ER membrane (No1) | oleoyl-CoA [endoplasmic reticulum membrane] + diglyceride (1-16:1, 2-18:1) [endoplasmic reticulum membrane] + 2.69e-08 prot_P53629 [cytoplasm] -> CoA [endoplasmic reticulum membrane] + triglyceride (1-16:1, 2-18:1, 3-18:1) [endoplasmic reticulum membrane] | several | - | ARE2 [YNR019W] | -
PE (1-16:0, 2-18:1) diacylglycerol (1-16:1, 2-18:1) acyltransferase, ER membrane (reversible) (No1) | triglyceride (1-16:1, 2-18:1, 3-18:1) [endoplasmic reticulum membrane] + 1-acylglycerophosphoethanolamine (16:0) [endoplasmic reticulum membrane] + 0.080221 prot_P40345 [cytoplasm] -> diglyceride (1-16:1, 2-18:1) [endoplasmic reticulum membrane] + phosphatidylethanolamine (1-16:0, 2-18:1) [endoplasmic reticulum membrane] | several | - | LRO1 [YNR008W] | -
PE (1-16:0, 2-16:1) diacylglycerol (1-16:1, 2-18:1) acyltransferase, ER membrane (No1) | diglyceride (1-16:1, 2-18:1) [endoplasmic reticulum membrane] + phosphatidylethanolamine (1-16:0, 2-16:1) [endoplasmic reticulum membrane] + 0.080221 prot_P40345 [cytoplasm] -> triglyceride (1-16:1, 2-18:1, 3-16:1) [endoplasmic reticulum membrane] + 1-acylglycerophosphoethanolamine (16:0) [endoplasmic reticulum membrane] | several | - | LRO1 [YNR008W] | -
PE (1-16:1, 2-16:1) diacylglycerol (1-16:1, 2-18:1) acyltransferase, ER membrane (reversible) (No1) | triglyceride (1-16:1, 2-18:1, 3-16:1) [endoplasmic reticulum membrane] + 1-acylglycerophosphoethanolamine (16:1) [endoplasmic reticulum membrane] + 0.080221 prot_P40345 [cytoplasm] -> diglyceride (1-16:1, 2-18:1) [endoplasmic reticulum membrane] + phosphatidylethanolamine (1-16:1, 2-16:1) [endoplasmic reticulum membrane] | several | - | LRO1 [YNR008W] | -
PE (1-16:1, 2-16:1) diacylglycerol (1-16:1, 2-18:1) acyltransferase, ER membrane (No1) | diglyceride (1-16:1, 2-18:1) [endoplasmic reticulum membrane] + phosphatidylethanolamine (1-16:1, 2-16:1) [endoplasmic reticulum membrane] + 0.080221 prot_P40345 [cytoplasm] -> triglyceride (1-16:1, 2-18:1, 3-16:1) [endoplasmic reticulum membrane] + 1-acylglycerophosphoethanolamine (16:1) [endoplasmic reticulum membrane] | several | - | LRO1 [YNR008W] | -
PE (1-18:0, 2-16:1) diacylglycerol (1-16:1, 2-18:1) acyltransferase, ER membrane (reversible) (No1) | triglyceride (1-16:1, 2-18:1, 3-16:1) [endoplasmic reticulum membrane] + 1-acylglycerophosphoethanolamine (18:0) [endoplasmic reticulum membrane] + 0.080221 prot_P40345 [cytoplasm] -> diglyceride (1-16:1, 2-18:1) [endoplasmic reticulum membrane] + phosphatidylethanolamine (1-18:0, 2-16:1) [endoplasmic reticulum membrane] | several | - | LRO1 [YNR008W] | -
PE (1-18:0, 2-16:1) diacylglycerol (1-16:1, 2-18:1) acyltransferase, ER membrane (No1) | diglyceride (1-16:1, 2-18:1) [endoplasmic reticulum membrane] + phosphatidylethanolamine (1-18:0, 2-16:1) [endoplasmic reticulum membrane] + 0.080221 prot_P40345 [cytoplasm] -> triglyceride (1-16:1, 2-18:1, 3-16:1) [endoplasmic reticulum membrane] + 1-acylglycerophosphoethanolamine (18:0) [endoplasmic reticulum membrane] | several | - | LRO1 [YNR008W] | -
PE (1-18:1, 2-16:1) diacylglycerol (1-16:1, 2-18:1) acyltransferase, ER membrane (reversible) (No1) | triglyceride (1-16:1, 2-18:1, 3-16:1) [endoplasmic reticulum membrane] + 1-acylglycerophosphoethanolamine (18:1) [endoplasmic reticulum membrane] + 0.080221 prot_P40345 [cytoplasm] -> diglyceride (1-16:1, 2-18:1) [endoplasmic reticulum membrane] + phosphatidylethanolamine (1-18:1, 2-16:1) [endoplasmic reticulum membrane] | several | - | LRO1 [YNR008W] | -
PE (1-18:1, 2-16:1) diacylglycerol (1-16:1, 2-18:1) acyltransferase, ER membrane (No1) | diglyceride (1-16:1, 2-18:1) [endoplasmic reticulum membrane] + phosphatidylethanolamine (1-18:1, 2-16:1) [endoplasmic reticulum membrane] + 0.080221 prot_P40345 [cytoplasm] -> triglyceride (1-16:1, 2-18:1, 3-16:1) [endoplasmic reticulum membrane] + 1-acylglycerophosphoethanolamine (18:1) [endoplasmic reticulum membrane] | several | - | LRO1 [YNR008W] | -
PC (1-16:0, 2-16:1) diacylglycerol (1-16:1, 2-18:1) acyltransferase, ER membrane (reversible) (No1) | triglyceride (1-16:1, 2-18:1, 3-16:1) [endoplasmic reticulum membrane] + 1-acylglycerophosphocholine (16:0) [endoplasmic reticulum membrane] + 0.080221 prot_P40345 [cytoplasm] -> diglyceride (1-16:1, 2-18:1) [endoplasmic reticulum membrane] + phosphatidylcholine (1-16:0, 2-16:1) [endoplasmic reticulum membrane] | several | - | LRO1 [YNR008W] | -
PE (1-16:0, 2-18:1) diacylglycerol (1-16:1, 2-18:1) acyltransferase, ER membrane (No1) | diglyceride (1-16:1, 2-18:1) [endoplasmic reticulum membrane] + phosphatidylethanolamine (1-16:0, 2-18:1) [endoplasmic reticulum membrane] + 0.080221 prot_P40345 [cytoplasm] -> triglyceride (1-16:1, 2-18:1, 3-18:1) [endoplasmic reticulum membrane] + 1-acylglycerophosphoethanolamine (16:0) [endoplasmic reticulum membrane] | several | - | LRO1 [YNR008W] | -
PE (1-16:1, 2-18:1) diacylglycerol (1-16:1, 2-18:1) acyltransferase, ER membrane (reversible) (No1) | triglyceride (1-16:1, 2-18:1, 3-18:1) [endoplasmic reticulum membrane] + 1-acylglycerophosphoethanolamine (16:1) [endoplasmic reticulum membrane] + 0.080221 prot_P40345 [cytoplasm] -> diglyceride (1-16:1, 2-18:1) [endoplasmic reticulum membrane] + phosphatidylethanolamine (1-16:1, 2-18:1) [endoplasmic reticulum membrane] | several | - | LRO1 [YNR008W] | -
PE (1-16:1, 2-18:1) diacylglycerol (1-16:1, 2-18:1) acyltransferase, ER membrane (No1) | diglyceride (1-16:1, 2-18:1) [endoplasmic reticulum membrane] + phosphatidylethanolamine (1-16:1, 2-18:1) [endoplasmic reticulum membrane] + 0.080221 prot_P40345 [cytoplasm] -> triglyceride (1-16:1, 2-18:1, 3-18:1) [endoplasmic reticulum membrane] + 1-acylglycerophosphoethanolamine (16:1) [endoplasmic reticulum membrane] | several | - | LRO1 [YNR008W] | -
PE (1-18:0, 2-18:1) diacylglycerol (1-16:1, 2-18:1) acyltransferase, ER membrane (reversible) (No1) | triglyceride (1-16:1, 2-18:1, 3-18:1) [endoplasmic reticulum membrane] + 1-acylglycerophosphoethanolamine (18:0) [endoplasmic reticulum membrane] + 0.080221 prot_P40345 [cytoplasm] -> diglyceride (1-16:1, 2-18:1) [endoplasmic reticulum membrane] + phosphatidylethanolamine (1-18:0, 2-18:1) [endoplasmic reticulum membrane] | several | - | LRO1 [YNR008W] | -
PE (1-18:0, 2-18:1) diacylglycerol (1-16:1, 2-18:1) acyltransferase, ER membrane (No1) | diglyceride (1-16:1, 2-18:1) [endoplasmic reticulum membrane] + phosphatidylethanolamine (1-18:0, 2-18:1) [endoplasmic reticulum membrane] + 0.080221 prot_P40345 [cytoplasm] -> triglyceride (1-16:1, 2-18:1, 3-18:1) [endoplasmic reticulum membrane] + 1-acylglycerophosphoethanolamine (18:0) [endoplasmic reticulum membrane] | several | - | LRO1 [YNR008W] | -
PE (1-18:1, 2-18:1) diacylglycerol (1-16:1, 2-18:1) acyltransferase, ER membrane (reversible) (No1) | triglyceride (1-16:1, 2-18:1, 3-18:1) [endoplasmic reticulum membrane] + 1-acylglycerophosphoethanolamine (18:1) [endoplasmic reticulum membrane] + 0.080221 prot_P40345 [cytoplasm] -> diglyceride (1-16:1, 2-18:1) [endoplasmic reticulum membrane] + phosphatidylethanolamine (1-18:1, 2-18:1) [endoplasmic reticulum membrane] | several | - | LRO1 [YNR008W] | -
PE (1-18:1, 2-18:1) diacylglycerol (1-16:1, 2-18:1) acyltransferase, ER membrane (No1) | diglyceride (1-16:1, 2-18:1) [endoplasmic reticulum membrane] + phosphatidylethanolamine (1-18:1, 2-18:1) [endoplasmic reticulum membrane] + 0.080221 prot_P40345 [cytoplasm] -> triglyceride (1-16:1, 2-18:1, 3-18:1) [endoplasmic reticulum membrane] + 1-acylglycerophosphoethanolamine (18:1) [endoplasmic reticulum membrane] | several | - | LRO1 [YNR008W] | -
PC (1-16:0, 2-18:1) diacylglycerol (1-16:1, 2-18:1) acyltransferase, ER membrane (reversible) (No1) | triglyceride (1-16:1, 2-18:1, 3-18:1) [endoplasmic reticulum membrane] + 1-acylglycerophosphocholine (16:0) [endoplasmic reticulum membrane] + 0.080221 prot_P40345 [cytoplasm] -> diglyceride (1-16:1, 2-18:1) [endoplasmic reticulum membrane] + phosphatidylcholine (1-16:0, 2-18:1) [endoplasmic reticulum membrane] | several | - | LRO1 [YNR008W] | -
PC (1-16:0, 2-16:1) diacylglycerol (1-16:1, 2-18:1) acyltransferase, ER membrane (No1) | diglyceride (1-16:1, 2-18:1) [endoplasmic reticulum membrane] + phosphatidylcholine (1-16:0, 2-16:1) [endoplasmic reticulum membrane] + 0.080221 prot_P40345 [cytoplasm] -> triglyceride (1-16:1, 2-18:1, 3-16:1) [endoplasmic reticulum membrane] + 1-acylglycerophosphocholine (16:0) [endoplasmic reticulum membrane] | several | - | LRO1 [YNR008W] | -
PC (1-18:0, 2-16:1) diacylglycerol (1-16:1, 2-18:1) acyltransferase, ER membrane (reversible) (No1) | triglyceride (1-16:1, 2-18:1, 3-16:1) [endoplasmic reticulum membrane] + 1-acylglycerophosphocholine (18:0) [endoplasmic reticulum membrane] + 0.080221 prot_P40345 [cytoplasm] -> diglyceride (1-16:1, 2-18:1) [endoplasmic reticulum membrane] + phosphatidylcholine (1-18:0, 2-16:1) [endoplasmic reticulum membrane] | several | - | LRO1 [YNR008W] | -
PC (1-16:1, 2-16:1) diacylglycerol (1-16:1, 2-18:1) acyltransferase, ER membrane (No1) | diglyceride (1-16:1, 2-18:1) [endoplasmic reticulum membrane] + phosphatidylcholine (1-16:1, 2-16:1) [endoplasmic reticulum membrane] + 0.080221 prot_P40345 [cytoplasm] -> triglyceride (1-16:1, 2-18:1, 3-16:1) [endoplasmic reticulum membrane] + 1-acylglycerophosphocholine (16:1) [endoplasmic reticulum membrane] | several | - | LRO1 [YNR008W] | -
PC (1-18:1, 2-16:1) diacylglycerol (1-16:1, 2-18:1) acyltransferase, ER membrane (reversible) (No1) | triglyceride (1-16:1, 2-18:1, 3-16:1) [endoplasmic reticulum membrane] + 1-acylglycerophosphocholine (18:1) [endoplasmic reticulum membrane] + 0.080221 prot_P40345 [cytoplasm] -> diglyceride (1-16:1, 2-18:1) [endoplasmic reticulum membrane] + phosphatidylcholine (1-18:1, 2-16:1) [endoplasmic reticulum membrane] | several | - | LRO1 [YNR008W] | -
PC (1-18:0, 2-16:1) diacylglycerol (1-16:1, 2-18:1) acyltransferase, ER membrane (No1) | diglyceride (1-16:1, 2-18:1) [endoplasmic reticulum membrane] + phosphatidylcholine (1-18:0, 2-16:1) [endoplasmic reticulum membrane] + 0.080221 prot_P40345 [cytoplasm] -> triglyceride (1-16:1, 2-18:1, 3-16:1) [endoplasmic reticulum membrane] + 1-acylglycerophosphocholine (18:0) [endoplasmic reticulum membrane] | several | - | LRO1 [YNR008W] | -
PC (1-18:0, 2-18:1) diacylglycerol (1-16:1, 2-18:1) acyltransferase, ER membrane (reversible) (No1) | triglyceride (1-16:1, 2-18:1, 3-18:1) [endoplasmic reticulum membrane] + 1-acylglycerophosphocholine (18:0) [endoplasmic reticulum membrane] + 0.080221 prot_P40345 [cytoplasm] -> diglyceride (1-16:1, 2-18:1) [endoplasmic reticulum membrane] + phosphatidylcholine (1-18:0, 2-18:1) [endoplasmic reticulum membrane] | several | - | LRO1 [YNR008W] | -
PC (1-18:1, 2-16:1) diacylglycerol (1-16:1, 2-18:1) acyltransferase, ER membrane (No1) | diglyceride (1-16:1, 2-18:1) [endoplasmic reticulum membrane] + phosphatidylcholine (1-18:1, 2-16:1) [endoplasmic reticulum membrane] + 0.080221 prot_P40345 [cytoplasm] -> triglyceride (1-16:1, 2-18:1, 3-16:1) [endoplasmic reticulum membrane] + 1-acylglycerophosphocholine (18:1) [endoplasmic reticulum membrane] | several | - | LRO1 [YNR008W] | -
PC (1-18:1, 2-18:1) diacylglycerol (1-16:1, 2-18:1) acyltransferase, ER membrane (reversible) (No1) | triglyceride (1-16:1, 2-18:1, 3-18:1) [endoplasmic reticulum membrane] + 1-acylglycerophosphocholine (18:1) [endoplasmic reticulum membrane] + 0.080221 prot_P40345 [cytoplasm] -> diglyceride (1-16:1, 2-18:1) [endoplasmic reticulum membrane] + phosphatidylcholine (1-18:1, 2-18:1) [endoplasmic reticulum membrane] | several | - | LRO1 [YNR008W] | -
PC (1-16:0, 2-18:1) diacylglycerol (1-16:1, 2-18:1) acyltransferase, ER membrane (No1) | diglyceride (1-16:1, 2-18:1) [endoplasmic reticulum membrane] + phosphatidylcholine (1-16:0, 2-18:1) [endoplasmic reticulum membrane] + 0.080221 prot_P40345 [cytoplasm] -> triglyceride (1-16:1, 2-18:1, 3-18:1) [endoplasmic reticulum membrane] + 1-acylglycerophosphocholine (16:0) [endoplasmic reticulum membrane] | several | - | LRO1 [YNR008W] | -
PC (1-16:1, 2-18:1) diacylglycerol (1-16:1, 2-18:1) acyltransferase, ER membrane (reversible) (No1) | triglyceride (1-16:1, 2-18:1, 3-18:1) [endoplasmic reticulum membrane] + 1-acylglycerophosphocholine (16:1) [endoplasmic reticulum membrane] + 0.080221 prot_P40345 [cytoplasm] -> diglyceride (1-16:1, 2-18:1) [endoplasmic reticulum membrane] + phosphatidylcholine (1-16:1, 2-18:1) [endoplasmic reticulum membrane] | several | - | LRO1 [YNR008W] | -
PC (1-16:1, 2-18:1) diacylglycerol (1-16:1, 2-18:1) acyltransferase, ER membrane (No1) | diglyceride (1-16:1, 2-18:1) [endoplasmic reticulum membrane] + phosphatidylcholine (1-16:1, 2-18:1) [endoplasmic reticulum membrane] + 0.080221 prot_P40345 [cytoplasm] -> triglyceride (1-16:1, 2-18:1, 3-18:1) [endoplasmic reticulum membrane] + 1-acylglycerophosphocholine (16:1) [endoplasmic reticulum membrane] | several | - | LRO1 [YNR008W] | -
PC (1-16:1, 2-16:1) diacylglycerol (1-18:0, 2-18:1) acyltransferase, ER membrane (reversible) (No1) | triglyceride (1-18:0, 2-18:1, 3-16:1) [endoplasmic reticulum membrane] + 1-acylglycerophosphocholine (16:1) [endoplasmic reticulum membrane] + 0.080221 prot_P40345 [cytoplasm] -> diglyceride (1-18:0, 2-18:1) [endoplasmic reticulum membrane] + phosphatidylcholine (1-16:1, 2-16:1) [endoplasmic reticulum membrane] | several | - | LRO1 [YNR008W] | -
diacylglycerol acyltransferase (1-18:0, 2-18:1, 3-16:0), ER membrane (No1) | palmitoyl-CoA [endoplasmic reticulum membrane] + diglyceride (1-18:0, 2-18:1) [endoplasmic reticulum membrane] + 2.69e-08 prot_P53629 [cytoplasm] -> CoA [endoplasmic reticulum membrane] + triglyceride (1-18:0, 2-18:1, 3-16:0) [endoplasmic reticulum membrane] | several | - | ARE2 [YNR019W] | -
diacylglycerol acyltransferase (1-18:0, 2-18:1, 3-16:1), ER membrane (No1) | palmitoleoyl-CoA(4-) [endoplasmic reticulum membrane] + diglyceride (1-18:0, 2-18:1) [endoplasmic reticulum membrane] + 2.69e-08 prot_P53629 [cytoplasm] -> CoA [endoplasmic reticulum membrane] + triglyceride (1-18:0, 2-18:1, 3-16:1) [endoplasmic reticulum membrane] | several | - | ARE2 [YNR019W] | -
PE (1-16:0, 2-16:1) diacylglycerol (1-18:0, 2-18:1) acyltransferase, ER membrane (reversible) (No1) | triglyceride (1-18:0, 2-18:1, 3-16:1) [endoplasmic reticulum membrane] + 1-acylglycerophosphoethanolamine (16:0) [endoplasmic reticulum membrane] + 0.080221 prot_P40345 [cytoplasm] -> diglyceride (1-18:0, 2-18:1) [endoplasmic reticulum membrane] + phosphatidylethanolamine (1-16:0, 2-16:1) [endoplasmic reticulum membrane] | several | - | LRO1 [YNR008W] | -
diacylglycerol acyltransferase (1-18:0, 2-18:1, 3-18:0), ER membrane (No1) | stearoyl-CoA [endoplasmic reticulum membrane] + diglyceride (1-18:0, 2-18:1) [endoplasmic reticulum membrane] + 2.69e-08 prot_P53629 [cytoplasm] -> CoA [endoplasmic reticulum membrane] + triglyceride (1-18:0, 2-18:1, 3-18:0) [endoplasmic reticulum membrane] | several | - | ARE2 [YNR019W] | -
diacylglycerol acyltransferase (1-18:0, 2-18:1, 3-18:1), ER membrane (No1) | oleoyl-CoA [endoplasmic reticulum membrane] + diglyceride (1-18:0, 2-18:1) [endoplasmic reticulum membrane] + 2.69e-08 prot_P53629 [cytoplasm] -> CoA [endoplasmic reticulum membrane] + triglyceride (1-18:0, 2-18:1, 3-18:1) [endoplasmic reticulum membrane] | several | - | ARE2 [YNR019W] | -
PE (1-16:0, 2-18:1) diacylglycerol (1-18:0, 2-18:1) acyltransferase, ER membrane (reversible) (No1) | triglyceride (1-18:0, 2-18:1, 3-18:1) [endoplasmic reticulum membrane] + 1-acylglycerophosphoethanolamine (16:0) [endoplasmic reticulum membrane] + 0.080221 prot_P40345 [cytoplasm] -> diglyceride (1-18:0, 2-18:1) [endoplasmic reticulum membrane] + phosphatidylethanolamine (1-16:0, 2-18:1) [endoplasmic reticulum membrane] | several | - | LRO1 [YNR008W] | -
PE (1-16:0, 2-16:1) diacylglycerol (1-18:0, 2-18:1) acyltransferase, ER membrane (No1) | diglyceride (1-18:0, 2-18:1) [endoplasmic reticulum membrane] + phosphatidylethanolamine (1-16:0, 2-16:1) [endoplasmic reticulum membrane] + 0.080221 prot_P40345 [cytoplasm] -> triglyceride (1-18:0, 2-18:1, 3-16:1) [endoplasmic reticulum membrane] + 1-acylglycerophosphoethanolamine (16:0) [endoplasmic reticulum membrane] | several | - | LRO1 [YNR008W] | -
PE (1-16:1, 2-16:1) diacylglycerol (1-18:0, 2-18:1) acyltransferase, ER membrane (reversible) (No1) | triglyceride (1-18:0, 2-18:1, 3-16:1) [endoplasmic reticulum membrane] + 1-acylglycerophosphoethanolamine (16:1) [endoplasmic reticulum membrane] + 0.080221 prot_P40345 [cytoplasm] -> diglyceride (1-18:0, 2-18:1) [endoplasmic reticulum membrane] + phosphatidylethanolamine (1-16:1, 2-16:1) [endoplasmic reticulum membrane] | several | - | LRO1 [YNR008W] | -
PE (1-16:1, 2-16:1) diacylglycerol (1-18:0, 2-18:1) acyltransferase, ER membrane (No1) | diglyceride (1-18:0, 2-18:1) [endoplasmic reticulum membrane] + phosphatidylethanolamine (1-16:1, 2-16:1) [endoplasmic reticulum membrane] + 0.080221 prot_P40345 [cytoplasm] -> triglyceride (1-18:0, 2-18:1, 3-16:1) [endoplasmic reticulum membrane] + 1-acylglycerophosphoethanolamine (16:1) [endoplasmic reticulum membrane] | several | - | LRO1 [YNR008W] | -
PE (1-18:0, 2-16:1) diacylglycerol (1-18:0, 2-18:1) acyltransferase, ER membrane (reversible) (No1) | triglyceride (1-18:0, 2-18:1, 3-16:1) [endoplasmic reticulum membrane] + 1-acylglycerophosphoethanolamine (18:0) [endoplasmic reticulum membrane] + 0.080221 prot_P40345 [cytoplasm] -> diglyceride (1-18:0, 2-18:1) [endoplasmic reticulum membrane] + phosphatidylethanolamine (1-18:0, 2-16:1) [endoplasmic reticulum membrane] | several | - | LRO1 [YNR008W] | -
PE (1-18:0, 2-16:1) diacylglycerol (1-18:0, 2-18:1) acyltransferase, ER membrane (No1) | diglyceride (1-18:0, 2-18:1) [endoplasmic reticulum membrane] + phosphatidylethanolamine (1-18:0, 2-16:1) [endoplasmic reticulum membrane] + 0.080221 prot_P40345 [cytoplasm] -> triglyceride (1-18:0, 2-18:1, 3-16:1) [endoplasmic reticulum membrane] + 1-acylglycerophosphoethanolamine (18:0) [endoplasmic reticulum membrane] | several | - | LRO1 [YNR008W] | -
PE (1-18:1, 2-16:1) diacylglycerol (1-18:0, 2-18:1) acyltransferase, ER membrane (reversible) (No1) | triglyceride (1-18:0, 2-18:1, 3-16:1) [endoplasmic reticulum membrane] + 1-acylglycerophosphoethanolamine (18:1) [endoplasmic reticulum membrane] + 0.080221 prot_P40345 [cytoplasm] -> diglyceride (1-18:0, 2-18:1) [endoplasmic reticulum membrane] + phosphatidylethanolamine (1-18:1, 2-16:1) [endoplasmic reticulum membrane] | several | - | LRO1 [YNR008W] | -
PE (1-18:1, 2-16:1) diacylglycerol (1-18:0, 2-18:1) acyltransferase, ER membrane (No1) | diglyceride (1-18:0, 2-18:1) [endoplasmic reticulum membrane] + phosphatidylethanolamine (1-18:1, 2-16:1) [endoplasmic reticulum membrane] + 0.080221 prot_P40345 [cytoplasm] -> triglyceride (1-18:0, 2-18:1, 3-16:1) [endoplasmic reticulum membrane] + 1-acylglycerophosphoethanolamine (18:1) [endoplasmic reticulum membrane] | several | - | LRO1 [YNR008W] | -
PC (1-16:0, 2-16:1) diacylglycerol (1-18:0, 2-18:1) acyltransferase, ER membrane (reversible) (No1) | triglyceride (1-18:0, 2-18:1, 3-16:1) [endoplasmic reticulum membrane] + 1-acylglycerophosphocholine (16:0) [endoplasmic reticulum membrane] + 0.080221 prot_P40345 [cytoplasm] -> diglyceride (1-18:0, 2-18:1) [endoplasmic reticulum membrane] + phosphatidylcholine (1-16:0, 2-16:1) [endoplasmic reticulum membrane] | several | - | LRO1 [YNR008W] | -
PE (1-16:0, 2-18:1) diacylglycerol (1-18:0, 2-18:1) acyltransferase, ER membrane (No1) | diglyceride (1-18:0, 2-18:1) [endoplasmic reticulum membrane] + phosphatidylethanolamine (1-16:0, 2-18:1) [endoplasmic reticulum membrane] + 0.080221 prot_P40345 [cytoplasm] -> triglyceride (1-18:0, 2-18:1, 3-18:1) [endoplasmic reticulum membrane] + 1-acylglycerophosphoethanolamine (16:0) [endoplasmic reticulum membrane] | several | - | LRO1 [YNR008W] | -
PE (1-16:1, 2-18:1) diacylglycerol (1-18:0, 2-18:1) acyltransferase, ER membrane (reversible) (No1) | triglyceride (1-18:0, 2-18:1, 3-18:1) [endoplasmic reticulum membrane] + 1-acylglycerophosphoethanolamine (16:1) [endoplasmic reticulum membrane] + 0.080221 prot_P40345 [cytoplasm] -> diglyceride (1-18:0, 2-18:1) [endoplasmic reticulum membrane] + phosphatidylethanolamine (1-16:1, 2-18:1) [endoplasmic reticulum membrane] | several | - | LRO1 [YNR008W] | -
PE (1-16:1, 2-18:1) diacylglycerol (1-18:0, 2-18:1) acyltransferase, ER membrane (No1) | diglyceride (1-18:0, 2-18:1) [endoplasmic reticulum membrane] + phosphatidylethanolamine (1-16:1, 2-18:1) [endoplasmic reticulum membrane] + 0.080221 prot_P40345 [cytoplasm] -> triglyceride (1-18:0, 2-18:1, 3-18:1) [endoplasmic reticulum membrane] + 1-acylglycerophosphoethanolamine (16:1) [endoplasmic reticulum membrane] | several | - | LRO1 [YNR008W] | -
PE (1-18:0, 2-18:1) diacylglycerol (1-18:0, 2-18:1) acyltransferase, ER membrane (reversible) (No1) | triglyceride (1-18:0, 2-18:1, 3-18:1) [endoplasmic reticulum membrane] + 1-acylglycerophosphoethanolamine (18:0) [endoplasmic reticulum membrane] + 0.080221 prot_P40345 [cytoplasm] -> diglyceride (1-18:0, 2-18:1) [endoplasmic reticulum membrane] + phosphatidylethanolamine (1-18:0, 2-18:1) [endoplasmic reticulum membrane] | several | - | LRO1 [YNR008W] | -
PE (1-18:0, 2-18:1) diacylglycerol (1-18:0, 2-18:1) acyltransferase, ER membrane (No1) | diglyceride (1-18:0, 2-18:1) [endoplasmic reticulum membrane] + phosphatidylethanolamine (1-18:0, 2-18:1) [endoplasmic reticulum membrane] + 0.080221 prot_P40345 [cytoplasm] -> triglyceride (1-18:0, 2-18:1, 3-18:1) [endoplasmic reticulum membrane] + 1-acylglycerophosphoethanolamine (18:0) [endoplasmic reticulum membrane] | several | - | LRO1 [YNR008W] | -
PE (1-18:1, 2-18:1) diacylglycerol (1-18:0, 2-18:1) acyltransferase, ER membrane (reversible) (No1) | triglyceride (1-18:0, 2-18:1, 3-18:1) [endoplasmic reticulum membrane] + 1-acylglycerophosphoethanolamine (18:1) [endoplasmic reticulum membrane] + 0.080221 prot_P40345 [cytoplasm] -> diglyceride (1-18:0, 2-18:1) [endoplasmic reticulum membrane] + phosphatidylethanolamine (1-18:1, 2-18:1) [endoplasmic reticulum membrane] | several | - | LRO1 [YNR008W] | -
PE (1-18:1, 2-18:1) diacylglycerol (1-18:0, 2-18:1) acyltransferase, ER membrane (No1) | diglyceride (1-18:0, 2-18:1) [endoplasmic reticulum membrane] + phosphatidylethanolamine (1-18:1, 2-18:1) [endoplasmic reticulum membrane] + 0.080221 prot_P40345 [cytoplasm] -> triglyceride (1-18:0, 2-18:1, 3-18:1) [endoplasmic reticulum membrane] + 1-acylglycerophosphoethanolamine (18:1) [endoplasmic reticulum membrane] | several | - | LRO1 [YNR008W] | -
PC (1-16:0, 2-18:1) diacylglycerol (1-18:0, 2-18:1) acyltransferase, ER membrane (reversible) (No1) | triglyceride (1-18:0, 2-18:1, 3-18:1) [endoplasmic reticulum membrane] + 1-acylglycerophosphocholine (16:0) [endoplasmic reticulum membrane] + 0.080221 prot_P40345 [cytoplasm] -> diglyceride (1-18:0, 2-18:1) [endoplasmic reticulum membrane] + phosphatidylcholine (1-16:0, 2-18:1) [endoplasmic reticulum membrane] | several | - | LRO1 [YNR008W] | -
PC (1-16:0, 2-16:1) diacylglycerol (1-18:0, 2-18:1) acyltransferase, ER membrane (No1) | diglyceride (1-18:0, 2-18:1) [endoplasmic reticulum membrane] + phosphatidylcholine (1-16:0, 2-16:1) [endoplasmic reticulum membrane] + 0.080221 prot_P40345 [cytoplasm] -> triglyceride (1-18:0, 2-18:1, 3-16:1) [endoplasmic reticulum membrane] + 1-acylglycerophosphocholine (16:0) [endoplasmic reticulum membrane] | several | - | LRO1 [YNR008W] | -
PC (1-18:0, 2-16:1) diacylglycerol (1-18:0, 2-18:1) acyltransferase, ER membrane (reversible) (No1) | triglyceride (1-18:0, 2-18:1, 3-16:1) [endoplasmic reticulum membrane] + 1-acylglycerophosphocholine (18:0) [endoplasmic reticulum membrane] + 0.080221 prot_P40345 [cytoplasm] -> diglyceride (1-18:0, 2-18:1) [endoplasmic reticulum membrane] + phosphatidylcholine (1-18:0, 2-16:1) [endoplasmic reticulum membrane] | several | - | LRO1 [YNR008W] | -
PC (1-16:1, 2-16:1) diacylglycerol (1-18:0, 2-18:1) acyltransferase, ER membrane (No1) | diglyceride (1-18:0, 2-18:1) [endoplasmic reticulum membrane] + phosphatidylcholine (1-16:1, 2-16:1) [endoplasmic reticulum membrane] + 0.080221 prot_P40345 [cytoplasm] -> triglyceride (1-18:0, 2-18:1, 3-16:1) [endoplasmic reticulum membrane] + 1-acylglycerophosphocholine (16:1) [endoplasmic reticulum membrane] | several | - | LRO1 [YNR008W] | -
PC (1-18:1, 2-16:1) diacylglycerol (1-18:0, 2-18:1) acyltransferase, ER membrane (reversible) (No1) | triglyceride (1-18:0, 2-18:1, 3-16:1) [endoplasmic reticulum membrane] + 1-acylglycerophosphocholine (18:1) [endoplasmic reticulum membrane] + 0.080221 prot_P40345 [cytoplasm] -> diglyceride (1-18:0, 2-18:1) [endoplasmic reticulum membrane] + phosphatidylcholine (1-18:1, 2-16:1) [endoplasmic reticulum membrane] | several | - | LRO1 [YNR008W] | -
PC (1-18:0, 2-16:1) diacylglycerol (1-18:0, 2-18:1) acyltransferase, ER membrane (No1) | diglyceride (1-18:0, 2-18:1) [endoplasmic reticulum membrane] + phosphatidylcholine (1-18:0, 2-16:1) [endoplasmic reticulum membrane] + 0.080221 prot_P40345 [cytoplasm] -> triglyceride (1-18:0, 2-18:1, 3-16:1) [endoplasmic reticulum membrane] + 1-acylglycerophosphocholine (18:0) [endoplasmic reticulum membrane] | several | - | LRO1 [YNR008W] | -
PC (1-18:0, 2-18:1) diacylglycerol (1-18:0, 2-18:1) acyltransferase, ER membrane (reversible) (No1) | triglyceride (1-18:0, 2-18:1, 3-18:1) [endoplasmic reticulum membrane] + 1-acylglycerophosphocholine (18:0) [endoplasmic reticulum membrane] + 0.080221 prot_P40345 [cytoplasm] -> diglyceride (1-18:0, 2-18:1) [endoplasmic reticulum membrane] + phosphatidylcholine (1-18:0, 2-18:1) [endoplasmic reticulum membrane] | several | - | LRO1 [YNR008W] | -
PC (1-18:1, 2-16:1) diacylglycerol (1-18:0, 2-18:1) acyltransferase, ER membrane (No1) | diglyceride (1-18:0, 2-18:1) [endoplasmic reticulum membrane] + phosphatidylcholine (1-18:1, 2-16:1) [endoplasmic reticulum membrane] + 0.080221 prot_P40345 [cytoplasm] -> triglyceride (1-18:0, 2-18:1, 3-16:1) [endoplasmic reticulum membrane] + 1-acylglycerophosphocholine (18:1) [endoplasmic reticulum membrane] | several | - | LRO1 [YNR008W] | -
PC (1-18:1, 2-18:1) diacylglycerol (1-18:0, 2-18:1) acyltransferase, ER membrane (reversible) (No1) | triglyceride (1-18:0, 2-18:1, 3-18:1) [endoplasmic reticulum membrane] + 1-acylglycerophosphocholine (18:1) [endoplasmic reticulum membrane] + 0.080221 prot_P40345 [cytoplasm] -> diglyceride (1-18:0, 2-18:1) [endoplasmic reticulum membrane] + phosphatidylcholine (1-18:1, 2-18:1) [endoplasmic reticulum membrane] | several | - | LRO1 [YNR008W] | -
PC (1-16:0, 2-18:1) diacylglycerol (1-18:0, 2-18:1) acyltransferase, ER membrane (No1) | diglyceride (1-18:0, 2-18:1) [endoplasmic reticulum membrane] + phosphatidylcholine (1-16:0, 2-18:1) [endoplasmic reticulum membrane] + 0.080221 prot_P40345 [cytoplasm] -> triglyceride (1-18:0, 2-18:1, 3-18:1) [endoplasmic reticulum membrane] + 1-acylglycerophosphocholine (16:0) [endoplasmic reticulum membrane] | several | - | LRO1 [YNR008W] | -
PC (1-16:1, 2-18:1) diacylglycerol (1-18:0, 2-18:1) acyltransferase, ER membrane (reversible) (No1) | triglyceride (1-18:0, 2-18:1, 3-18:1) [endoplasmic reticulum membrane] + 1-acylglycerophosphocholine (16:1) [endoplasmic reticulum membrane] + 0.080221 prot_P40345 [cytoplasm] -> diglyceride (1-18:0, 2-18:1) [endoplasmic reticulum membrane] + phosphatidylcholine (1-16:1, 2-18:1) [endoplasmic reticulum membrane] | several | - | LRO1 [YNR008W] | -
PC (1-16:1, 2-18:1) diacylglycerol (1-18:0, 2-18:1) acyltransferase, ER membrane (No1) | diglyceride (1-18:0, 2-18:1) [endoplasmic reticulum membrane] + phosphatidylcholine (1-16:1, 2-18:1) [endoplasmic reticulum membrane] + 0.080221 prot_P40345 [cytoplasm] -> triglyceride (1-18:0, 2-18:1, 3-18:1) [endoplasmic reticulum membrane] + 1-acylglycerophosphocholine (16:1) [endoplasmic reticulum membrane] | several | - | LRO1 [YNR008W] | -
PC (1-16:1, 2-16:1) diacylglycerol (1-18:1, 2-18:1) acyltransferase, ER membrane (reversible) (No1) | triglyceride (1-18:1, 2-18:1, 3-16:1) [endoplasmic reticulum membrane] + 1-acylglycerophosphocholine (16:1) [endoplasmic reticulum membrane] + 0.080221 prot_P40345 [cytoplasm] -> diglyceride (1-18:1, 2-18:1) [endoplasmic reticulum membrane] + phosphatidylcholine (1-16:1, 2-16:1) [endoplasmic reticulum membrane] | several | - | LRO1 [YNR008W] | -